Organism: Enterobacter genomosp. O. Proteins placed by automatic annotation (unreviewed entries).

Member: dTDP-4-amino-4,6-dideoxygalactose transaminase (EC 2.6.1.59). Genes: wecE (AWI28_17480, A0A0X4ENE0)
  dTDP-4-amino-4,6-dideoxy-alpha-D-galactose + 2-oxoglutarate = dTDP-4-dehydro-6-deoxy-alpha-D-glucose + L-glutamate [RHEA:10368]
Member: UDP-N-acetylglucosamine 2-epimerase (non-hydrolyzing) (EC 5.1.3.14). Genes: wecB (AWI28_17465, A0A0X4ENC4)
  UDP-N-acetyl-alpha-D-glucosamine = UDP-N-acetyl-alpha-D-mannosamine [RHEA:17213]
Member: UDP-N-acetyl-D-mannosamine dehydrogenase (EC 1.1.1.336). Genes: wecC (AWI28_17470, A0A0X4END7)
  UDP-N-acetyl-alpha-D-mannosamine + 2 NAD(+) + H2O = UDP-N-acetyl-alpha-D-mannosaminouronate + 2 NADH + 3 H(+) [RHEA:25780]
Member: UDP-N-acetylglucosamine--undecaprenyl-phosphate N-acetylglucosaminephosphotransferase (EC 2.7.8.33). Genes: wecA (AWI28_17455, A0A0X4ENC7)
  di-trans,octa-cis-undecaprenyl phosphate + UDP-N-acetyl-alpha-D-glucosamine = N-acetyl-alpha-D-glucosaminyl-di-trans,octa-cis-undecaprenyl diphosphate + UMP [RHEA:28090]
Member: lipopolysaccharide N-acetylmannosaminouronosyltransferase (EC 2.4.1.180). Genes: wecG (AWI28_17500, A0A0X4END2)
  UDP-N-acetyl-alpha-D-mannosaminouronate + N-acetyl-alpha-D-glucosaminyl-di-trans,octa-cis-undecaprenyl diphosphate = beta-D-ManNAcA-(1->4)-alpha-D-GlcNAc-di-trans,octa-cis-undecaprenyl diphosphate + UDP + H(+) [RHEA:28366]
Member: TDP-N-acetylfucosamine:lipid II N-acetylfucosaminyltransferase (EC 2.4.1.325). Genes: wecF (AWI28_17490, A0A0X4ENE3)
  beta-D-ManNAcA-(1->4)-alpha-D-GlcNAc-di-trans,octa-cis-undecaprenyl diphosphate + dTDP-4-acetamido-4,6-dideoxy-alpha-D-galactose = alpha-D-FucNAc4-(1->4)-beta-D-ManNAcA-(1->4)-D-GlcNAc-undecaprenyl diphosphate + dTDP + H(+) [RHEA:28759]
Member: dTDP-4-amino-4,6-dideoxy-D-galactose acyltransferase (EC 2.3.1.210). Genes: wecD (AWI28_17475, A0A0X4ENE1)
  dTDP-4-amino-4,6-dideoxy-alpha-D-galactose + acetyl-CoA = dTDP-4-acetamido-4,6-dideoxy-alpha-D-galactose + CoA + H(+) [RHEA:34443]
Other members. Genes: wecH (AWI28_18910, A0A0X4EL59), wzyE (AWI28_17495, A0A0X4END1), wzxE (AWI28_17485, A0A0X4END4), wzzE (AWI28_17460, A0A0X4ENK4)

Pathway: enterobacterial common antigen biosynthesis (bacterial outer membrane biogenesis) in Enterobacter genomosp. O.
